Malonyl-CoA biosynthesis in Erythrobacter dokdonensis DSW-74

Class: Lipid metabolism. Proteins placed by automatic annotation (unreviewed entries).

Sub-pathway: malonyl-CoA from acetyl-CoA
Step 1 of 1: biotin carboxylase (EC 6.3.4.14). Genes: I603_1019 (A0A1A7BIN7)
  N(6)-biotinyl-L-lysyl-[protein] + hydrogencarbonate + ATP = N(6)-carboxybiotinyl-L-lysyl-[protein] + ADP + phosphate + H(+) [RHEA:13501]
Step 1 of 1: acetyl-CoA carboxytransferase (EC 2.1.3.15). Genes: accA (I603_0812, A0A1A7BFV7), accD (I603_1127, A0A1A7BGR6), accA (I603_0330, A0A1A7BIA1)
  N(6)-carboxybiotinyl-L-lysyl-[protein] + acetyl-CoA = N(6)-biotinyl-L-lysyl-[protein] + malonyl-CoA [RHEA:54728]
